# RNA processing > pre-RNA splicing > U2-type-intron-specific major spliceosome > U5 small nuclear ribonucleoprotein particle (snRNP) > protein factor (PRPF8/SUS2)

Organism: Cucumis sativus
Source: MapMan bin assignment (MapMan store resource 536)

Genes assigned to this bin (1):
- csav3_7g032320

Identifier: 16.1.1.4.4
Parent bin: RNA processing > pre-RNA splicing > U2-type-intron-specific major spliceosome > U5 small nuclear ribonucleoprotein particle (snRNP)
